Methylamine degradation in Sphingobacterium corticibacterium

Class: One-carbon metabolism. Proteins placed by automatic annotation (unreviewed entries).

Other members. Genes: EWE74_19665 (A0A4Q6XPH2)
